MapMan bin: Protein biosynthesis > organelle machinery > mitochondrial ribosome > large ribosomal subunit proteome > component mtRPL1
Species: Setaria viridis
Database: MapMan bin assignment (PLAZA 5.0)
Identifier: 17.7.1.1.1
Parent bin: Protein biosynthesis > organelle machinery > mitochondrial ribosome > large ribosomal subunit proteome

Genes assigned to this bin (1):
- LOC117854014 (uncharacterized LOC117854014)
